# Cytoskeleton organisation > microtubular network > microtubule dynamics > cortical microtubule organisation > regulatory protein (IPGA)

Organism: Gossypium hirsutum
Source: MapMan bin assignment (PLAZA 5.0)

Genes assigned to this bin (6):
- Gohir.A06G125600
- Gohir.A09G074100
- Gohir.A10G031200
- Gohir.D06G136000
- Gohir.D09G073800
- Gohir.D10G032000

Identifier: 20.1.5.4.3
Parent bin: Cytoskeleton organisation > microtubular network > microtubule dynamics > cortical microtubule organisation
